# mRNA surveillance pathway - Phytophthora sojae
KEGG pathway psoj03015
Organism: Phytophthora sojae (Eukaryotes > Protists > Stramenopiles > Oomycetes)
Projected from a reference pathway through KEGG orthologs, so not all of it need apply to this organism.
Class: Genetic Information Processing > Translation

## Interactions and regulation (reference wiring, genes placed by orthology)
Key: -> activation, -| inhibition, => induced expression, =| repressed expression, --- binding, -+- dissociation, ..> indirect effect, -/- lost interaction, ... state change.
PHYSODRAFT_308481 [NCBP1] --- PHYSODRAFT_303573 [NCBP2]
the complex of PHYSODRAFT_320741 [FIP1L1] + PHYSODRAFT_478942 [CPSF3] --- the complex of PHYSODRAFT_248512 [WDR82] + PHYSODRAFT_356184 [PPP1C]/PHYSODRAFT_523211 [PPP1C] + PHYSODRAFT_249278 [SSU72]/PHYSODRAFT_353833 [SSU72]
PHYSODRAFT_559007 [SYMPK] --- PHYSODRAFT_251824 [CSTF2]
PHYSODRAFT_547793 [ETF1] --- PHYSODRAFT_547735 [UPF2]
PHYSODRAFT_547735 [UPF2] --- PHYSODRAFT_356229 [ERF3]
PHYSODRAFT_356229 [ERF3] --- PHYSODRAFT_354553 [PABPC]
PHYSODRAFT_516964 [SMG1] --- PHYSODRAFT_297044 [PPP2C] group (PHYSODRAFT_297044 [PPP2C], PHYSODRAFT_346049 [PPP2C], PHYSODRAFT_325833 [PPP2R1], PHYSODRAFT_343869 [PPP2R1], PHYSODRAFT_558953 [PPP2R2], PHYSODRAFT_551578 [PPP2R3], PHYSODRAFT_296848 [PPP2R5], PHYSODRAFT_564434 [PPP2R5])
PHYSODRAFT_297044 [PPP2C] group --- PHYSODRAFT_502801 [SMG6]

## Genes
PHYSODRAFT_311829: hypothetical protein [K00565; EC 2.1.1.56]
PHYSODRAFT_547793: hypothetical protein [K03265]
PHYSODRAFT_356229: hypothetical protein [K03267]
PHYSODRAFT_325833: hypothetical protein [K03456]
PHYSODRAFT_343869: hypothetical protein [K03456]
PHYSODRAFT_558953: hypothetical protein [K04354]
PHYSODRAFT_297044: hypothetical protein [K04382; EC 3.1.3.16]
PHYSODRAFT_346049: hypothetical protein [K04382; EC 3.1.3.16]
PHYSODRAFT_559007: hypothetical protein [K06100]
PHYSODRAFT_356184: hypothetical protein [K06269; EC 3.1.3.16]
PHYSODRAFT_523211: hypothetical protein [K06269; EC 3.1.3.16]
PHYSODRAFT_516964: hypothetical protein [K08873; EC 2.7.11.1]
PHYSODRAFT_502801: hypothetical protein [K11124; EC 3.1.-.-]
PHYSODRAFT_551578: hypothetical protein [K11583]
PHYSODRAFT_296848: hypothetical protein [K11584]
PHYSODRAFT_564434: hypothetical protein [K11584]
PHYSODRAFT_309277: hypothetical protein [K12812; EC 5.6.2.7]
PHYSODRAFT_317912: hypothetical protein [K12876]
PHYSODRAFT_314749: hypothetical protein [K12877]
PHYSODRAFT_470000: hypothetical protein [K12881]
PHYSODRAFT_308481: hypothetical protein [K12882]
PHYSODRAFT_303573: hypothetical protein [K12883]
PHYSODRAFT_352190: hypothetical protein [K13025; EC 5.6.2.7]
PHYSODRAFT_361180: hypothetical protein [K13114]
PHYSODRAFT_354553: hypothetical protein [K13126]
PHYSODRAFT_330130: hypothetical protein [K13171]
PHYSODRAFT_555033: hypothetical protein [K13171]
PHYSODRAFT_495402: hypothetical protein [K14294]
PHYSODRAFT_286598: hypothetical protein [K14324]
PHYSODRAFT_547735: hypothetical protein [K14327]
PHYSODRAFT_304981: hypothetical protein [K14376; EC 2.7.7.19]
PHYSODRAFT_307061: hypothetical protein [K14376; EC 2.7.7.19]
PHYSODRAFT_442904: hypothetical protein [K14376; EC 2.7.7.19]
PHYSODRAFT_474162: hypothetical protein [K14376; EC 2.7.7.19]
PHYSODRAFT_463462: hypothetical protein [K14399; EC 2.7.1.78]
PHYSODRAFT_478942: hypothetical protein [K14403; EC 3.1.27.-]
PHYSODRAFT_320741: hypothetical protein [K14405]
PHYSODRAFT_251824: hypothetical protein [K14407]
PHYSODRAFT_318941: hypothetical protein [K14416]
PHYSODRAFT_248512: hypothetical protein [K14962]
PHYSODRAFT_249278: hypothetical protein [K15544; EC 3.1.3.16]
PHYSODRAFT_353833: hypothetical protein [K15544; EC 3.1.3.16]
PHYSODRAFT_548480: hypothetical protein [K18655; EC 5.6.2.7]
